A6J8T5
Organism: Rattus norvegicus (translated from human by orthology)
Identifier: A6J8T5

Regulation collected from pathway and interaction resources:
Signalling regulators without a cited paper, each inhibits A6J8T5: A6HCX9, Sod1 [KEGG]
Binding partners, no direction known: Tomm22 [BioGRID, HINT, SPIKE; PMID 17635912, 15644312, 33083003, 33846286, 33961781, 35733257, 17145710]; Tomm7 [HINT, HPRD, SPIKE; PMID 33083003, 33846286, 35733257, 12198123, 17145710]